3-deoxy-D-manno-octulosonate biosynthesis in endosymbiont of Bathymodiolus septemdierum str. Myojin knoll

Class: Carbohydrate biosynthesis. Proteins placed by automatic annotation (unreviewed entries).

Sub-pathway: 3-deoxy-D-manno-octulosonate from D-ribulose 5-phosphate
Step 2 of 3: 3-deoxy-8-phosphooctulonate synthase (EC 2.5.1.55). Genes: kdsA (BSEPE_1209, A0A0P0UTD2)
  D-arabinose 5-phosphate + phosphoenolpyruvate + H2O = 3-deoxy-alpha-D-manno-2-octulosonate-8-phosphate + phosphate [RHEA:14053]
